# Pyrimidine metabolism - Ktedonobacteria bacterium brp13
KEGG pathway kbb00240
Organism: Ktedonobacteria bacterium brp13 (Prokaryotes > Bacteria > Chloroflexota > unclassified Ktedonobacteria)
Projected from a reference pathway through KEGG orthologs, so not all of it need apply to this organism.
Class: Metabolism > Nucleotide metabolism

Pyrimidine ribonucleotide biosynthesis, UMP => UDP/UTP,CDP/CTP (module M00052, complete in this genome):
(1) UMP <=> UDP. ATP + UMP <=> ADP + UDP (R00158, EC 2.7.4.22). Catalysed by uridylate kinase: pyrH (ccbrp13_58120).
(2) UDP <=> UTP. ATP + UDP <=> ADP + UTP (R00156, EC 2.7.4.6). Catalysed by nucleoside-diphosphate kinase: ccbrp13_66400.
(3) UTP => CTP. ATP + UTP + Ammonia <=> ADP + Orthophosphate + CTP (R00571, EC 6.3.4.2). Catalysed by CTP synthase: pyrG (ccbrp13_53200). Alternatively: ATP + UTP + L-Glutamine + H2O <=> ADP + Orthophosphate + CTP + L-Glutamate (R00573, EC 6.3.4.2). Catalysed by CTP synthase: pyrG.
(4) CTP <=> CDP. ATP + CDP <=> ADP + CTP (R00570, EC 2.7.4.6). Catalysed by nucleoside-diphosphate kinase: ccbrp13_66400.

Deoxyribonucleotide biosynthesis, ADP/GDP/CDP/UDP => dATP/dGTP/dCTP/dUTP (module M00053, complete in this genome):
(1) ADP => dADP. dADP + Thioredoxin disulfide + H2O <=> Thioredoxin + ADP (R02017, EC 1.17.4.1). Catalysed by ribonucleoside-diphosphate reductase alpha chain: nrdA (ccbrp13_08760), ccbrp13_64290; ribonucleoside-diphosphate reductase beta chain: nrdB (ccbrp13_08750).
(2) dADP => dATP. ATP + dADP <=> ADP + dATP (R01137, EC 2.7.4.6). Catalysed by nucleoside-diphosphate kinase: ccbrp13_66400.
(3) New starting compound: GDP => dGDP. dGDP + Thioredoxin disulfide + H2O <=> GDP + Thioredoxin (R02019, EC 1.17.4.1). Catalysed by ribonucleoside-diphosphate reductase alpha chain: nrdA, ccbrp13_64290; ribonucleoside-diphosphate reductase beta chain: nrdB.
(4) dGDP => dGTP. ATP + dGDP <=> ADP + dGTP (R01857, EC 2.7.4.6). Catalysed by nucleoside-diphosphate kinase: ccbrp13_66400.
(5) New starting compound: CDP => dCDP. dCDP + Thioredoxin disulfide + H2O <=> Thioredoxin + CDP (R02024, EC 1.17.4.1). Catalysed by ribonucleoside-diphosphate reductase alpha chain: nrdA, ccbrp13_64290; ribonucleoside-diphosphate reductase beta chain: nrdB.
(6) dCDP <=> dCTP. ATP + dCDP <=> ADP + dCTP (R02326, EC 2.7.4.6). Catalysed by nucleoside-diphosphate kinase: ccbrp13_66400.
(7) New starting compound: UDP => dUDP. dUDP + Thioredoxin disulfide + H2O <=> Thioredoxin + UDP (R02018, EC 1.17.4.1). Catalysed by ribonucleoside-diphosphate reductase alpha chain: nrdA, ccbrp13_64290; ribonucleoside-diphosphate reductase beta chain: nrdB.
(8) dUDP <=> dUTP. ATP + dUDP <=> ADP + dUTP (R02331, EC 2.7.4.6). Catalysed by nucleoside-diphosphate kinase: ccbrp13_66400.

De novo pyrimidine biosynthesis, glutamine (+ PRPP) => UMP (module M00051, partly present):
(1) L-Glutamine => Carbamoyl phosphate. 2 ATP + L-Glutamine + HCO3- + H2O <=> 2 ADP + Orthophosphate + L-Glutamate + Carbamoyl phosphate (R00575, EC 6.3.5.5). Catalysed by carbamoyl-phosphate synthase large subunit: ccbrp13_54480, ccbrp13_67620; carbamoyl-phosphate synthase small subunit: carA_1 (ccbrp13_54490), carA_2 (ccbrp13_67610).
(2) Carbamoyl phosphate => N-Carbamoyl-L-aspartate. Carbamoyl phosphate + L-Aspartate <=> Orthophosphate + N-Carbamoyl-L-aspartate (R01397, EC 2.1.3.2). Catalysed by aspartate carbamoyltransferase catalytic subunit: ccbrp13_67600.
(3) N-Carbamoyl-L-aspartate <=> (S)-Dihydroorotate. (S)-Dihydroorotate + H2O <=> N-Carbamoyl-L-aspartate (R01993, EC 3.5.2.3). Catalysed by dihydroorotase: ccbrp13_05250, ccbrp13_64740.
(4) (S)-Dihydroorotate <=> Orotate. (S)-Dihydroorotate + Quinone <=> Orotate + Hydroquinone (R01868, EC 1.3.5.2). Catalysed by dihydroorotate dehydrogenase: pyrD (ccbrp13_05260).
(5) Orotate + 5-Phospho-alpha-D-ribose 1-diphosphate <=> Orotidine 5'-phosphate. Orotidine 5'-phosphate + Diphosphate <=> Orotate + 5-Phospho-alpha-D-ribose 1-diphosphate (R01870, EC 2.4.2.10). Catalysed by orotate phosphoribosyltransferase: pyrE_1 (ccbrp13_19160), pyrE_2 (ccbrp13_67630).
(6) Orotidine 5'-phosphate => UMP. Orotidine 5'-phosphate <=> UMP + CO2 (R00965, EC 4.1.1.23). Catalysed by orotidine-5'-phosphate decarboxylase: pyrF (ccbrp13_67640).

Pyrimidine deoxyribonucleotide biosynthesis, UDP => dTTP (module M00938, partly present):
(1) UDP => dUDP. Reaction R02018 (nrdA, ccbrp13_64290, nrdB), as in step 7 of module M00053.
(2) dUDP <=> dUTP. Reaction R02331 (ccbrp13_66400), as in step 8 of module M00053.
(3) dUTP => dUMP. dUTP + H2O <=> dUMP + Diphosphate (R02100, EC 3.6.1.23). Catalysed by dUTP diphosphatase: dut (ccbrp13_50510).
(4) dUMP => dTMP. Reaction R02101 or R06613. No gene is listed for this step.
(5) dTMP => dTDP. ATP + dTMP <=> ADP + dTDP (R02094, EC 2.7.4.9). Catalysed by dTMP kinase: ccbrp13_21030, ccbrp13_21100, ccbrp13_44210, ccbrp13_44220, tmk (ccbrp13_64210).
(6) dTDP <=> dTTP. ATP + dTDP <=> ADP + dTTP (R02093, EC 2.7.4.6). Catalysed by nucleoside-diphosphate kinase: ccbrp13_66400.

Further reactions:
Uracil => UMP. UMP + Diphosphate <=> Uracil + 5-Phospho-alpha-D-ribose 1-diphosphate (R00966, EC 2.4.2.9). Catalysed by uracil phosphoribosyltransferase: upp (ccbrp13_52910).
UMP => Uridine. UMP + H2O <=> Uridine + Orthophosphate (R00963, EC 3.1.3.5). Catalysed by 5'-nucleotidase: ccbrp13_22260.
Uridine => UMP. ATP + Uridine <=> ADP + UMP (R00964, EC 2.7.1.48). Catalysed by uridine kinase: ccbrp13_08370.
Uridine => UMP. UTP + Uridine <=> UDP + UMP (R00967). Catalysed by uridine kinase: ccbrp13_08370.
Uridine => UMP. GTP + Uridine <=> GDP + UMP (R00968, EC 2.7.1.48). Catalysed by uridine kinase: ccbrp13_08370.
Uridine => UMP. ITP + Uridine <=> IDP + UMP (R00970). Catalysed by uridine kinase: ccbrp13_08370.
Uridine => Uracil. Uridine + H2O <=> Uracil + D-Ribose (R01080, EC 3.2.2.3). Catalysed by inosine/uridine nucleosidase: ccbrp13_65270.
Uridine <=> Uracil. Uridine + Orthophosphate <=> Uracil + alpha-D-Ribose 1-phosphate (R01876, EC 2.4.2.2). Catalysed by pyrimidine-nucleoside phosphorylase: pdp (ccbrp13_51320).
Uridine => UMP. dGTP + Uridine <=> dGDP + UMP (R01880). Catalysed by uridine kinase: ccbrp13_08370.
Uridine => UMP. dTTP + Uridine <=> dTDP + UMP (R02097). Catalysed by uridine kinase: ccbrp13_08370.
Uridine => UMP. dCTP + Uridine <=> dCDP + UMP (R02327). Catalysed by uridine kinase: ccbrp13_08370.
Uridine => UMP. dUTP + Uridine <=> dUDP + UMP (R02332). Catalysed by uridine kinase: ccbrp13_08370.
dUMP => dUDP. ATP + dUMP <=> ADP + dUDP (R02098, EC 2.7.4.9). Catalysed by dTMP kinase: ccbrp13_21030, ccbrp13_21100, ccbrp13_44210, ccbrp13_44220, tmk.
dUMP => Deoxyuridine. dUMP + H2O <=> Deoxyuridine + Orthophosphate (R02102, EC 3.1.3.5). Catalysed by 5'-nucleotidase: ccbrp13_22260.
Deoxyuridine <=> Uracil. Deoxyuridine + Orthophosphate <=> Uracil + 2-Deoxy-D-ribose 1-phosphate (R02484, EC 2.4.2.2). Catalysed by pyrimidine-nucleoside phosphorylase: pdp.
dTMP => Thymidine. dTMP + H2O <=> Thymidine + Orthophosphate (R01569, EC 3.1.3.5). Catalysed by 5'-nucleotidase: ccbrp13_22260.
Thymidine <=> Thymine + 2-Deoxy-D-ribose 1-phosphate. Thymidine + Orthophosphate <=> Thymine + 2-Deoxy-D-ribose 1-phosphate (R01570, EC 2.4.2.2). Catalysed by pyrimidine-nucleoside phosphorylase: pdp.
dTTP => dTMP. dTTP + H2O <=> dTMP + Diphosphate (R11323, EC 3.6.1.-). Catalysed by nucleoside triphosphate pyrophosphatase: ccbrp13_27940.
UTP => UMP. UTP + H2O <=> UMP + Diphosphate (R00662, EC 3.6.1.-). Catalysed by nucleoside triphosphate pyrophosphatase: ccbrp13_27940.
CTP => CMP. CTP + H2O <=> CMP + Diphosphate (R00515, EC 3.6.1.-). Catalysed by nucleoside triphosphate pyrophosphatase: ccbrp13_27940.
Cytosine <=> Cytidine. Cytidine + Orthophosphate <=> Cytosine + alpha-D-Ribose 1-phosphate (R02296, EC 2.4.2.2). Catalysed by pyrimidine-nucleoside phosphorylase: pdp.
Cytidine => CMP. ATP + Cytidine <=> ADP + CMP (R00513, EC 2.7.1.48). Catalysed by uridine kinase: ccbrp13_08370.
CMP => Cytidine. CMP + H2O <=> Cytidine + Orthophosphate (R00511, EC 3.1.3.5). Catalysed by 5'-nucleotidase: ccbrp13_22260.
Cytidine => CMP. UTP + Cytidine <=> UDP + CMP (R00516). Catalysed by uridine kinase: ccbrp13_08370.
CMP <=> CDP. ATP + CMP <=> ADP + CDP (R00512, EC 2.7.4.25). Catalysed by CMP/dCMP kinase: cmk (ccbrp13_52110).
dCMP => Deoxycytidine. dCMP + H2O <=> Deoxycytidine + Orthophosphate (R01664, EC 3.1.3.5). Catalysed by 5'-nucleotidase: ccbrp13_22260.
dCMP <=> dCDP. ATP + dCMP <=> ADP + dCDP (R01665, EC 2.7.4.25). Catalysed by CMP/dCMP kinase: cmk.
2'-Deoxy-5-hydroxymethylcytidine-5'-diphosphate => 2'-Deoxy-5-hydroxymethylcytidine-5'-triphosphate. 2'-Deoxy-5-hydroxymethylcytidine-5'-diphosphate + ATP <=> 2'-Deoxy-5-hydroxymethylcytidine-5'-triphosphate + ADP (R00139, EC 2.7.4.6). Catalysed by nucleoside-diphosphate kinase: ccbrp13_66400.
Deoxycytidine => Deoxyuridine. Deoxycytidine + H2O <=> Deoxyuridine + Ammonia (R02485, EC 3.5.4.5). Catalysed by cytidine deaminase: ccbrp13_41370.
dCTP => dUTP. dCTP + H2O <=> dUTP + Ammonia (R02325, EC 3.5.4.13). Catalysed by dCTP deaminase: dcd (ccbrp13_64200).
Cytidine => CMP. GTP + Cytidine <=> GDP + CMP (R00517, EC 2.7.1.48). Catalysed by uridine kinase: ccbrp13_08370.
Cytidine => CMP. dATP + Cytidine <=> dADP + CMP (R01548). Catalysed by uridine kinase: ccbrp13_08370.
Cytidine => Uridine. Cytidine + H2O <=> Uridine + Ammonia (R01878, EC 3.5.4.5). Catalysed by cytidine deaminase: ccbrp13_41370.
Cytidine => CMP. dGTP + Cytidine <=> dGDP + CMP (R02091). Catalysed by uridine kinase: ccbrp13_08370.
Cytidine => CMP. dCTP + Cytidine <=> dCDP + CMP (R02371). Catalysed by uridine kinase: ccbrp13_08370.
Cytidine => CMP. dUTP + Cytidine <=> dUDP + CMP (R02372). Catalysed by uridine kinase: ccbrp13_08370.

Compounds on the reference map, across all species:
UDP; DNA; RNA; CMP; CTP; L-Glutamine; UTP; Urea; beta-Alanine; UMP; Uracil; CDP; 5-Phospho-alpha-D-ribose 1-diphosphate; Carbamoyl phosphate; Thymine; Thymidine; 3-Oxopropanoate; dCMP; Orotate; Uridine; (S)-Dihydroorotate; dTDP; dTMP; dUMP; Cytosine; Malonate; 5,6-Dihydrouracil; N-Carbamoyl-L-aspartate; dCTP; dTTP; dUTP; Cytidine; Deoxyuridine; 2-Deoxy-D-ribose 1-phosphate; dCDP; Barbiturate; Deoxycytidine; 3',5'-Cyclic CMP; 3-Hydroxypropanoate; Orotidine 5'-phosphate; Pseudouridine 5'-phosphate; (R)-3-Amino-2-methylpropanoate; dUDP; 3'-UMP; Carbamate; Pseudouridine; Methylmalonate; 2',3'-Cyclic CMP; 2',3'-Cyclic UMP; 5-Methylcytosine; 3-Ureidopropionate; 5-Hydroxymethyldeoxycytidylate; 5-Methylbarbiturate; 3'-CMP; P1,P4-Bis(5'-uridyl) tetraphosphate; 2'-Deoxy-5-hydroxymethylcytidine-5'-diphosphate; 2'-Deoxy-5-hydroxymethylcytidine-5'-triphosphate; 3-Oxo-3-ureidopropanoate; (Z)-3-Ureidoacrylate peracid; (Z)-3-Peroxyaminoacrylate; Aminoacrylate; Ureidoacrylate; 3-Oxo-3-ureidoisobutyrate; (R)-5,6-Dihydrothymine; (R)-3-Ureidoisobutyrate; 3',5'-Cyclic UMP

Modules complete in this genome:
Pyrimidine ribonucleotide biosynthesis, UMP => UDP/UTP,CDP/CTP (M00052)
Deoxyribonucleotide biosynthesis, ADP/GDP/CDP/UDP => dATP/dGTP/dCTP/dUTP (M00053)

Related pathways:
Pentose phosphate pathway; Arginine biosynthesis; Alanine, aspartate and glutamate metabolism; Valine, leucine and isoleucine degradation; beta-Alanine metabolism
